Organism: Luteimonas gilva. Proteins placed by automatic annotation (unreviewed entries).

Sub-pathway: (S)-tetrahydrodipicolinate from L-aspartate
Step 1 of 4: aspartate kinase (EC 2.7.2.4); homoserine dehydrogenase (EC 1.1.1.3). Genes: thrA (FCE95_16380, A0A4U5JLU0)
  L-aspartate + ATP = 4-phospho-L-aspartate + ADP [RHEA:23776]
  L-homoserine + NADP(+) = L-aspartate 4-semialdehyde + NADPH + H(+) [RHEA:15761]
  L-homoserine + NAD(+) = L-aspartate 4-semialdehyde + NADH + H(+) [RHEA:15757]
Step 2 of 4: aspartate-semialdehyde dehydrogenase (EC 1.2.1.11). Genes: asd (FCE95_04670, A0A4U5K3K7)
  L-aspartate 4-semialdehyde + phosphate + NADP(+) = 4-phospho-L-aspartate + NADPH + H(+) [RHEA:24284]
Step 3 of 4: 4-hydroxy-tetrahydrodipicolinate synthase (EC 4.3.3.7). Genes: dapA (FCE95_04875, A0A4U5JZB2)
  L-aspartate 4-semialdehyde + pyruvate = (2S,4S)-4-hydroxy-2,3,4,5-tetrahydrodipicolinate + H2O + H(+) [RHEA:34171]
Step 4 of 4: 4-hydroxy-tetrahydrodipicolinate reductase (EC 1.17.1.8). Genes: dapB (FCE95_02720, A0A4U5JTR6)
  (S)-2,3,4,5-tetrahydrodipicolinate + NAD(+) + H2O = (2S,4S)-4-hydroxy-2,3,4,5-tetrahydrodipicolinate + NADH + H(+) [RHEA:35323]
  (S)-2,3,4,5-tetrahydrodipicolinate + NADP(+) + H2O = (2S,4S)-4-hydroxy-2,3,4,5-tetrahydrodipicolinate + NADPH + H(+) [RHEA:35331]

Sub-pathway: LL-2,6-diaminopimelate from (S)-tetrahydrodipicolinate (succinylase route)
Step 1 of 3: 2,3,4,5-tetrahydropyridine-2,6-dicarboxylate N-succinyltransferase (EC 2.3.1.117). Genes: dapD (FCE95_00460, A0A4V5ZQF2)
  (S)-2,3,4,5-tetrahydrodipicolinate + succinyl-CoA + H2O = (S)-2-succinylamino-6-oxoheptanedioate + CoA [RHEA:17325]
Step 3 of 3: succinyl-diaminopimelate desuccinylase (EC 3.5.1.18). Genes: dapE (FCE95_00470, A0A4U5JTN0)
  N-succinyl-(2S,6S)-2,6-diaminopimelate + H2O = (2S,6S)-2,6-diaminopimelate + succinate [RHEA:22608]

Sub-pathway: DL-2,6-diaminopimelate from LL-2,6-diaminopimelate
Step 1 of 1: diaminopimelate epimerase (EC 5.1.1.7). Genes: dapF (FCE95_10230, A0A4U5JNW2)
  (2S,6S)-2,6-diaminopimelate = meso-2,6-diaminopimelate [RHEA:15393]

Not placed at a step:
Other members. Genes: FCE95_12795 (A0A4U5JMR2)

Pathway: L-lysine biosynthesis via DAP pathway (amino-acid biosynthesis) in Luteimonas gilva.
